Protein translocation > peroxisome > importomer translocation system > receptor monoubiquitination system > ubiquitin conjugating component Pex4
Chenopodium quinoa, MapMan bin assignment (MapMan store resource 546)

Identifier: 23.4.1.3.1
Parent bin: Protein translocation > peroxisome > importomer translocation system > receptor monoubiquitination system

Genes assigned to this bin (2):
- aur62036615-ra
- aur62039499-ra
